Organism: Halorhodospira halophila SL1, genome GCF_000015585.1 (Gammaproteobacteria); 13 of 14 orthologous groups of one pathway present.

- GlnS, Glutamyl-tRNA synthetase (COG0008; EC 6.1.1.17): HHAL_RS00575 (WP_011812925.1, 477 aa), HHAL_RS06485 (WP_011814072.1, 472 aa), HHAL_RS09510 (WP_011814668.1, 295 aa)
  tRNA(Glu) + L-glutamate + ATP = L-glutamyl-tRNA(Glu) + AMP + diphosphate
- HemA, Glutamyl-tRNA reductase (COG0373; EC 1.2.1.70): HHAL_RS05070 (WP_011813792.1, 449 aa)
  (S)-4-amino-5-oxopentanoate + tRNA(Glu) + NADP(+) = L-glutamyl-tRNA(Glu) + NADPH + H(+)
- HemL, Glutamate-1-semialdehyde aminotransferase (COG0001; EC 5.4.3.8): HHAL_RS10160 (WP_011814797.1, 426 aa)
  (S)-4-amino-5-oxopentanoate = 5-aminolevulinate
- HemB, Delta-aminolevulinic acid dehydratase (porphobilinogen synthase) (COG0113; EC 4.2.1.24): HHAL_RS05365 (WP_280512992.1, 345 aa)
  2 5-aminolevulinate = porphobilinogen + 2 H2O + H(+)
- HemC, Porphobilinogen deaminase (COG0181; EC 2.5.1.61): HHAL_RS05235 (WP_011813824.1, 310 aa)
  4 porphobilinogen + H2O = hydroxymethylbilane + 4 NH4(+)
- HemD, Uroporphyrinogen-III synthase (COG1587; EC 4.2.1.75): HHAL_RS05240 (WP_011813825.1, 264 aa)
  hydroxymethylbilane = uroporphyrinogen III + H2O
- HemE, Uroporphyrinogen-III decarboxylase (COG0407; EC 4.1.1.37): HHAL_RS05400 (WP_011813857.1, 364 aa)
  uroporphyrinogen III + 4 H(+) = coproporphyrinogen III + 4 CO2
- HemF, Coproporphyrinogen III oxidase, oxygen-dependent (COG0408; EC 1.3.3.3): HHAL_RS11715 (WP_011815105.1, 306 aa)
  coproporphyrinogen III + O2 + 2 H(+) = protoporphyrinogen IX + 2 CO2 + 2 H2O
- HemN, Coproporphyrinogen III oxidase, SAM-dependent (COG0635; EC 1.3.98.3): HHAL_RS00105 (WP_011812837.1, 464 aa), HHAL_RS01965 (WP_011813201.1, 452 aa), HHAL_RS04950 (WP_011813770.1, 408 aa)
  coproporphyrinogen III + 2 S-adenosyl-L-methionine = protoporphyrinogen IX + 2 5'-deoxyadenosine + 2 L-methionine + 2 CO2
- HemY, Protoporphyrinogen IX oxidase (COG1232; EC 1.3.3.4): HHAL_RS07830 (WP_011814338.1, 435 aa)
  protoporphyrinogen IX + 3 O2 = protoporphyrin IX + 3 H2O2
- HemJ, Protoporphyrinogen oxidase HemJ (COG1981; EC 1.3.99.-): HHAL_RS04510 (WP_011813680.1, 141 aa)
- HemH, Protoheme ferro-lyase (ferrochelatase) (COG0276; EC 4.99.1.1): HHAL_RS04155 (WP_011813618.1, 371 aa)
- CysG2, Siroheme synthase (precorrin-2 oxidase/ferrochelatase domain) (COG1648; EC 1.3.1.76): HHAL_RS06800 (WP_011814132.1, 484 aa), HHAL_RS09770 (WP_011814719.1, 495 aa)
  precorrin-2 + NAD(+) = sirohydrochlorin + NADH + 2 H(+)
Not found in this genome: FldA (COG0716)

Pathway or system: Heme biosynthesis.
